Lysine degradation - Schaalia zhouxuedongae ZJ405
KEGG pathway szu00310
Organism: Schaalia zhouxuedongae ZJ405
Derived from the reference map by orthology, which does not show that the pathway is active here.
Only part of this genome's gene assignments is listed here.
Class: Metabolism > Amino acid metabolism

Reactions:
- Enzyme N6-(dihydrolipoyl)lysine => Enzyme N6-(lipoyl)lysine. Enzyme N6-(dihydrolipoyl)lysine + NAD+ <=> Enzyme N6-(lipoyl)lysine + NADH + H+ (R07618, EC 1.8.1.4). Catalysed by dihydrolipoyl dehydrogenase: lpdA (G7Y41_01840), lpdA (G7Y41_04495).
